# Inositol phosphate metabolism - Paenibacillus glucanolyticus
KEGG pathway pglu00562
Organism: Paenibacillus glucanolyticus (Prokaryotes > Bacteria > Bacilli > Paenibacillus)
The steps and any description are KEGG's general ones. This genome's genes are matched to them by orthology.
Only part of this genome's gene assignments is listed here.
Class: Metabolism > Carbohydrate metabolism

## Reactions
  Glycerone phosphate => D-Glyceraldehyde 3-phosphate. D-Glyceraldehyde 3-phosphate <=> Glycerone phosphate (R01015, EC 5.3.1.1). Catalysed by triosephosphate isomerase (TIM): tpiA (A3958_10525).
